UMP biosynthesis via salvage pathway in Zygotorulaspora mrakii

Class: Pyrimidine metabolism. Proteins placed by automatic annotation (unreviewed entries).

Sub-pathway: UMP from uridine
Step 1 of 1: uridine/cytidine kinase (EC 2.7.1.48). Genes: HG535_0A07060 (A0A7H9AXE7)
  uridine + ATP = UMP + ADP + H(+) [RHEA:16825]
  cytidine + ATP = CMP + ADP + H(+) [RHEA:24674]
